Organism: Micromonospora pisi. Proteins placed by automatic annotation (unreviewed entries).

Sub-pathway: iminoaspartate from L-aspartate (oxidase route)
Step 1 of 1: L-aspartate oxidase (EC 1.4.3.16). Genes: BDK92_3314 (A0A495JIT5)
  L-aspartate + O2 = iminosuccinate + H2O2 [RHEA:25876]

Sub-pathway: nicotinate D-ribonucleotide from nicotinate
Step 1 of 1: nicotinate phosphoribosyltransferase (EC 6.3.4.21). Genes: BDK92_4866 (A0A495JNH8)
  5-phospho-alpha-D-ribose 1-diphosphate + nicotinate + ATP + H2O = nicotinate beta-D-ribonucleotide + ADP + phosphate + diphosphate [RHEA:36163]

Sub-pathway: quinolinate from L-kynurenine
Step 1 of 3: kynurenine 3-monooxygenase (EC 1.14.13.9). Genes: kmo (BDK92_1274, A0A495JF56)
  L-kynurenine + NADPH + O2 + H(+) = 3-hydroxy-L-kynurenine + NADP(+) + H2O [RHEA:20545]
Step 2 of 3: kynureninase (EC 3.7.1.3). Genes: kynU (BDK92_2165, A0A495JHJ1)
  L-kynurenine + H2O = anthranilate + L-alanine + H(+) [RHEA:16813]
  3-hydroxy-L-kynurenine + H2O = 3-hydroxyanthranilate + L-alanine + H(+) [RHEA:25143]

Sub-pathway: quinolinate from iminoaspartate
Step 1 of 1: quinolinate synthase (EC 2.5.1.72). Genes: nadA (BDK92_1583, A0A495JFI8)
  iminosuccinate + dihydroxyacetone phosphate = quinolinate + phosphate + 2 H2O + H(+) [RHEA:25888]

Sub-pathway: nicotinate D-ribonucleotide from quinolinate
Step 1 of 1: nicotinate-nucleotide diphosphorylase (carboxylating) (EC 2.4.2.19). Genes: BDK92_3313 (A0A495JLR7)
  nicotinate beta-D-ribonucleotide + CO2 + diphosphate = quinolinate + 5-phospho-alpha-D-ribose 1-diphosphate + 2 H(+) [RHEA:12733]

Sub-pathway: deamido-NAD(+) from nicotinate D-ribonucleotide
Step 1 of 1: nicotinate-nucleotide adenylyltransferase (EC 2.7.7.18). Genes: nadD (BDK92_2039, A0A495JFQ9)
  nicotinate beta-D-ribonucleotide + ATP + H(+) = deamido-NAD(+) + diphosphate [RHEA:22860]

Sub-pathway: NAD(+) from deamido-NAD(+) (L-Gln route)
Step 1 of 1: NAD(+) synthase (glutamine-hydrolyzing) (EC 6.3.5.1). Genes: nadE (BDK92_1643, A0A495JFP6)
  deamido-NAD(+) + L-glutamine + ATP + H2O = L-glutamate + AMP + diphosphate + NAD(+) + H(+) [RHEA:24384]

Pathway: NAD(+) biosynthesis (cofactor biosynthesis) in Micromonospora pisi.
